Calvin cycle in Thermoleptolyngbya sichuanensis A183

Class: Carbohydrate biosynthesis. Proteins placed by automatic annotation (unreviewed entries).

Member: fructose-bisphosphatase (EC 3.1.3.11); sedoheptulose-bisphosphatase (EC 3.1.3.37). Genes: glpX (HPC62_08460, A0A6M8BID8)
  beta-D-fructose 1,6-bisphosphate + H2O = beta-D-fructose 6-phosphate + phosphate [RHEA:11064]
  D-sedoheptulose 1,7-bisphosphate + H2O = D-sedoheptulose 7-phosphate + phosphate [RHEA:17461]
